GDP-L-fucose biosynthesis via de novo pathway in Azoarcus olearius

Class: Nucleotide-sugar biosynthesis. Proteins placed by automatic annotation (unreviewed entries).

Sub-pathway: GDP-L-fucose from GDP-alpha-D-mannose
Step 2 of 2: GDP-L-fucose synthase (EC 1.1.1.271). Genes: fcl1 (azo3586, A1KBJ6), fcl2 (azo3599, A1KBK9)
  GDP-beta-L-fucose + NADP(+) = GDP-4-dehydro-alpha-D-rhamnose + NADPH + H(+) [RHEA:18885]
